Organism: Gluconobacter morbifer G707. Proteins placed by automatic annotation (unreviewed entries).

Other members. Genes: acpP (GMO_07490, G6XGY4)

Pathway: KDO(2)-lipid A biosynthesis (glycolipid biosynthesis) in Gluconobacter morbifer G707.
